A KEGG organism pathway
Organism: Neomicrococcus aestuarii (Prokaryotes > Bacteria > Actinomycetota > Neomicrococcus)
The steps and any description are KEGG's general ones. This genome's genes are matched to them by orthology.

[Reaction sequence 1 (genes listed for only part of it)]
1. Phosphoenolpyruvate + D-Erythrose 4-phosphate => 2-Dehydro-3-deoxy-D-arabino-heptonate 7-phosphate. Phosphoenolpyruvate + D-Erythrose 4-phosphate + H2O <=> 2-Dehydro-3-deoxy-D-arabino-heptonate 7-phosphate + Orthophosphate (R01826, EC 2.5.1.54). Catalysed by 3-deoxy-7-phosphoheptulonate synthase: BHE16_03365.
2. 2-Dehydro-3-deoxy-D-arabino-heptonate 7-phosphate => 3-Dehydroquinate. 2-Dehydro-3-deoxy-D-arabino-heptonate 7-phosphate <=> 3-Dehydroquinate + Orthophosphate (R03083, EC 4.2.3.4). Catalysed by 3-dehydroquinate synthase: BHE16_02370.
3. 3-Dehydroquinate <=> 3-Dehydroshikimate. 3-Dehydroquinate <=> 3-Dehydroshikimate + H2O (R03084, EC 4.2.1.10). Catalysed by 3-dehydroquinate dehydratase II: BHE16_05625.
4. 3-Dehydroshikimate <=> Shikimate. Reaction R02413. No gene is listed for this step.
5. Shikimate => Shikimate 3-phosphate. ATP + Shikimate <=> ADP + Shikimate 3-phosphate (R02412, EC 2.7.1.71). Catalysed by shikimate kinase: BHE16_02365.
6. Shikimate 3-phosphate <=> 5-O-(1-Carboxyvinyl)-3-phosphoshikimate. Phosphoenolpyruvate + Shikimate 3-phosphate <=> Orthophosphate + 5-O-(1-Carboxyvinyl)-3-phosphoshikimate (R03460, EC 2.5.1.19). Catalysed by 3-phosphoshikimate 1-carboxyvinyltransferase: BHE16_01040.
7. 5-O-(1-Carboxyvinyl)-3-phosphoshikimate => Chorismate. 5-O-(1-Carboxyvinyl)-3-phosphoshikimate <=> Chorismate + Orthophosphate (R01714, EC 4.2.3.5). Catalysed by chorismate synthase: BHE16_02360.

[Reaction sequence 2]
1. Chorismate => Anthranilate. Chorismate + Ammonia <=> Anthranilate + Pyruvate + H2O (R00985, EC 4.1.3.27). Catalysed by anthranilate synthase component I: BHE16_00885. Alternatively: Chorismate + L-Glutamine <=> Anthranilate + Pyruvate + L-Glutamate (R00986, EC 4.1.3.27). Catalysed by anthranilate synthase component I: BHE16_00885.
2. Anthranilate <=> N-(5-Phospho-D-ribosyl)anthranilate. N-(5-Phospho-D-ribosyl)anthranilate + Diphosphate <=> Anthranilate + 5-Phospho-alpha-D-ribose 1-diphosphate (R01073, EC 2.4.2.18). Catalysed by anthranilate phosphoribosyltransferase: BHE16_02695.
3. N-(5-Phospho-D-ribosyl)anthranilate <=> 1-(2-Carboxyphenylamino)-1-deoxy-D-ribulose 5-phosphate (R03509, EC 5.3.1.24). Catalysed by phosphoribosyl isomerase A: BHE16_03910.
4. 1-(2-Carboxyphenylamino)-1-deoxy-D-ribulose 5-phosphate <=> Indoleglycerol phosphate. 1-(2-Carboxyphenylamino)-1-deoxy-D-ribulose 5-phosphate <=> Indoleglycerol phosphate + CO2 + H2O (R03508, EC 4.1.1.48). Catalysed by indole-3-glycerol phosphate synthase: BHE16_00900.
5. Indoleglycerol phosphate <=> L-Tryptophan. L-Serine + Indoleglycerol phosphate <=> L-Tryptophan + D-Glyceraldehyde 3-phosphate + H2O (R02722, EC 4.2.1.20). Catalysed by tryptophan synthase alpha chain: BHE16_00910; tryptophan synthase beta chain: BHE16_00905.

[Reaction sequence 3]
1. Chorismate <=> Prephenate (R01715, EC 5.4.99.5). Catalysed by chorismate mutase: BHE16_00240.
2. Prephenate <=> 3-(4-Hydroxyphenyl)pyruvate. Prephenate + NAD+ <=> 3-(4-Hydroxyphenyl)pyruvate + CO2 + NADH + H+ (R01728, EC 1.3.1.12). Catalysed by prephenate dehydrogenase: BHE16_03555.
3. 3-(4-Hydroxyphenyl)pyruvate <=> L-Tyrosine. L-Tyrosine + 2-Oxoglutarate <=> 3-(4-Hydroxyphenyl)pyruvate + L-Glutamate (R00734, EC 2.6.1.1, 2.6.1.9). Catalysed by aspartate aminotransferase: BHE16_11355; histidinol-phosphate aminotransferase: BHE16_03925, BHE16_09020.

[Further reactions]
* Phenylpyruvate <=> L-Phenylalanine. L-Phenylalanine + 2-Oxoglutarate <=> Phenylpyruvate + L-Glutamate (R00694, EC 2.6.1.1, 2.6.1.9). Catalysed by aspartate aminotransferase: BHE16_11355; histidinol-phosphate aminotransferase: BHE16_03925, BHE16_09020.
* 3-Dehydroshikimate => 3,4-Dihydroxybenzoate. 3-Dehydroshikimate <=> 3,4-Dihydroxybenzoate + H2O (R01627, EC 4.2.1.118). Catalysed by 3-dehydroshikimate dehydratase: BHE16_08015.
* Shikimate <=> 3-Dehydroshikimate. Shikimate + NAD+ <=> 3-Dehydroshikimate + NADH + H+ (R06847, EC 1.1.1.24). Catalysed by quinate/shikimate dehydrogenase (NAD+): BHE16_08020.
* Indoleglycerol phosphate <=> Indole. Indoleglycerol phosphate <=> Indole + D-Glyceraldehyde 3-phosphate (R02340, EC 4.2.1.20). Catalysed by tryptophan synthase alpha chain: BHE16_00910; tryptophan synthase beta chain: BHE16_00905.
* Indole => L-Tryptophan. L-Serine + Indole <=> L-Tryptophan + H2O (R00674, EC 4.2.1.20). Catalysed by tryptophan synthase alpha chain: BHE16_00910; tryptophan synthase beta chain: BHE16_00905.
* Quinate <=> 3-Dehydroquinate. Quinate + NAD+ <=> 3-Dehydroquinate + NADH + H+ (R01872, EC 1.1.1.24). Catalysed by quinate/shikimate dehydrogenase (NAD+): BHE16_08020.

The pathway described above: Phenylalanine, tyrosine and tryptophan biosynthesis - Neomicrococcus aestuarii
KEGG pathway nae00400
Class: Metabolism > Amino acid metabolism
